Malonyl-CoA biosynthesis in Deinococcus hopiensis KR-140

Class: Lipid metabolism. Proteins placed by automatic annotation (unreviewed entries).

Sub-pathway: malonyl-CoA from acetyl-CoA
Step 1 of 1: biotin carboxylase (EC 6.3.4.14). Genes: SAMN00790413_02653 (A0A1W1VP18)
  N(6)-biotinyl-L-lysyl-[protein] + hydrogencarbonate + ATP = N(6)-carboxybiotinyl-L-lysyl-[protein] + ADP + phosphate + H(+) [RHEA:13501]
Step 1 of 1: acetyl-CoA carboxytransferase (EC 2.1.3.15). Genes: accA (SAMN00790413_00253, A0A1W1V712), accD (SAMN00790413_00252, A0A1W1V7T8)
  N(6)-carboxybiotinyl-L-lysyl-[protein] + acetyl-CoA = N(6)-biotinyl-L-lysyl-[protein] + malonyl-CoA [RHEA:54728]
